Tyrosine metabolism - Anguilla anguilla (European eel)
KEGG pathway aang00350
Organism: Anguilla anguilla (European eel) (Eukaryotes > Animals > Fishes > other Teleostei)
Derived from the reference map by orthology, which does not show that the pathway is active here.
Class: Metabolism > Amino acid metabolism

[Tyrosine degradation, tyrosine => homogentisate (module M00044, complete in this genome)]
Step 1: L-Tyrosine => 3-(4-Hydroxyphenyl)pyruvate. L-Tyrosine + 2-Oxoglutarate <=> 3-(4-Hydroxyphenyl)pyruvate + L-Glutamate (R00734, EC 2.6.1.1, 2.6.1.5). Catalysed by tyrosine aminotransferase: tat (118227777); aspartate aminotransferase, cytoplasmic: got1l1 (118206233), got1 (118218456), 118221287; aspartate aminotransferase, mitochondrial: got2a (118227172). Alternatively: L-Tyrosine + H2O + Oxygen <=> 3-(4-Hydroxyphenyl)pyruvate + Ammonia + Hydrogen peroxide (R00729, EC 1.4.3.2). Catalysed by L-amino-acid oxidase: il4i1 (118209514).
Step 2: 3-(4-Hydroxyphenyl)pyruvate => Homogentisate. 3-(4-Hydroxyphenyl)pyruvate + Oxygen <=> Homogentisate + CO2 (R02521, EC 1.13.11.27). Catalysed by 4-hydroxyphenylpyruvate dioxygenase: hpda (118236130), 118206996.
Step 3: Homogentisate => 4-Maleylacetoacetate. Homogentisate + Oxygen <=> 4-Maleylacetoacetate (R02519, EC 1.13.11.5). Catalysed by homogentisate 1,2-dioxygenase: hgd (118226246).
Step 4: 4-Maleylacetoacetate <=> 4-Fumarylacetoacetate (R03181, EC 5.2.1.2). Catalysed by maleylacetoacetate isomerase: gstz1 (118220618).
Step 5: 4-Fumarylacetoacetate => Acetoacetate + Fumarate. Acetoacetate + Fumarate <=> 4-Fumarylacetoacetate + H2O (R01364, EC 3.7.1.2). Catalysed by fumarylacetoacetase: fah (118228525).

[Catecholamine biosynthesis, tyrosine => dopamine => noradrenaline => adrenaline (module M00042, complete in this genome)]
Step 1: L-Tyrosine => 3,4-Dihydroxy-L-phenylalanine. L-Tyrosine + Oxygen <=> 3,4-Dihydroxy-L-phenylalanine + H2O (R00731, EC 1.14.18.1). Catalysed by tyrosinase: 118235116, 118232067, tyr (118209325). Alternatively: Tetrahydrobiopterin + L-Tyrosine + Oxygen <=> 3,4-Dihydroxy-L-phenylalanine + Dihydrobiopterin + H2O (R01815, EC 1.14.16.2). Catalysed by tyrosine 3-monooxygenase: 118215238, th2 (118232061), th (118227840).
Step 2: 3,4-Dihydroxy-L-phenylalanine => Dopamine. 3,4-Dihydroxy-L-phenylalanine <=> Dopamine + CO2 (R02080, EC 4.1.1.28). Catalysed by aromatic-L-amino-acid/L-tryptophan decarboxylase: ddc (118215271).
Step 3: Dopamine => L-Noradrenaline. Dopamine + 2 Ascorbate + Oxygen <=> L-Noradrenaline + 2 Monodehydroascorbate + H2O (R02535, EC 1.14.17.1). Catalysed by dopamine beta-monooxygenase: dbh (118212852).
Step 4: L-Noradrenaline => L-Adrenaline. S-Adenosyl-L-methionine + L-Noradrenaline <=> S-Adenosyl-L-homocysteine + L-Adrenaline (R02533, EC 2.1.1.28). Catalysed by phenylethanolamine N-methyltransferase: 118221305.

[Thyroid hormone biosynthesis, tyrosine => triiodothyronine/thyroxine (module M00043, complete in this genome)]
Step 1: L-Tyrosine => 3-Iodo-L-tyrosine. Hydroiodic acid + 3-Iodo-L-tyrosine <=> Iodine + L-Tyrosine (R03539, EC 1.11.1.8). Catalysed by thyroid peroxidase: epx (118215539), tpo (118234749).
Step 2: 3-Iodo-L-tyrosine => 3,5-Diiodo-L-tyrosine. Hydroiodic acid + 3,5-Diiodo-L-tyrosine <=> 3-Iodo-L-tyrosine + Iodine (R03973, EC 1.11.1.8). Catalysed by thyroid peroxidase: epx, tpo.
Step 3: 3,5-Diiodo-L-tyrosine => Triiodothyronine. 3-Iodo-L-tyrosine + 3,5-Diiodo-L-tyrosine + Hydrogen peroxide <=> Triiodothyronine + Dehydroalanine + 2 H2O (R03953, EC 1.11.1.8). Catalysed by thyroid peroxidase: epx, tpo.
Step 4: From the product of step 2: 3,5-Diiodo-L-tyrosine => Thyroxine. 2 3,5-Diiodo-L-tyrosine + Hydrogen peroxide <=> Thyroxine + Dehydroalanine + 2 H2O (R03208, EC 1.11.1.8). Catalysed by thyroid peroxidase: epx, tpo.

[Further reactions]
* 3,4-Dihydroxyphenylacetaldehyde => 3,4-Dihydroxyphenylacetate. 3,4-Dihydroxyphenylacetaldehyde + NAD+ + H2O <=> 3,4-Dihydroxyphenylacetate + NADH + H+ (R03300, EC 1.2.1.5). Catalysed by aldehyde dehydrogenase (NAD(P)+): aldh3b1 (118216567), aldh3b4 (118237212).
* 3,4-Dihydroxyphenylacetate => Homovanillate. S-Adenosyl-L-methionine + 3,4-Dihydroxyphenylacetate <=> S-Adenosyl-L-homocysteine + Homovanillate (R03304, EC 2.1.1.6). Catalysed by catechol O-methyltransferase: 118223009, tomt (118210392), comta (118208277).
* 3,4-Dihydroxyphenylacetaldehyde => 3,4-Dihydroxyphenylacetate. 3,4-Dihydroxyphenylacetaldehyde + NADP+ + H2O <=> 3,4-Dihydroxyphenylacetate + NADPH + H+ (R03302, EC 1.2.1.5). Catalysed by aldehyde dehydrogenase (NAD(P)+): aldh3b1, aldh3b4.
* L-Dopachrome <=> 5,6-Dihydroxyindole-2-carboxylate (R03673, EC 5.3.3.12). Catalysed by dopachrome tautomerase: dct (118214508).
* 5,6-Dihydroxyindole-2-carboxylate => 5,6-Indolequinone-2-carboxylic acid. 2 5,6-Dihydroxyindole-2-carboxylate + Oxygen <=> 2 5,6-Indolequinone-2-carboxylic acid + 2 H2O (R08965, EC 1.14.18.-). Catalysed by tyrosinase-related protein 1: 118232181, tyrp1b (118228035).
* 5,6-Dihydroxyindole => Indole-5,6-quinone. 2 5,6-Dihydroxyindole + Oxygen <=> 2 Indole-5,6-quinone + 2 H2O (R04884, EC 1.14.18.1). Catalysed by tyrosinase: 118235116, 118232067, tyr.
* L-Tyrosine => Tyramine. L-Tyrosine <=> Tyramine + CO2 (R00736, EC 4.1.1.28). Catalysed by aromatic-L-amino-acid/L-tryptophan decarboxylase: ddc.
* Tyramine => 4-Hydroxyphenylacetaldehyde. Tyramine + H2O + Oxygen <=> 4-Hydroxyphenylacetaldehyde + Ammonia + Hydrogen peroxide (R02382, EC 1.4.3.21, 1.4.3.4). Catalysed by monoamine oxidase: 118222203, 118222637, si:ch211-127i16.2 (118213078), 118214289; primary-amine oxidase: aoc2 (118216913).
* 4-Hydroxyphenylacetaldehyde <=> 4-Hydroxyphenylacetate. 4-Hydroxyphenylacetaldehyde + NAD+ + H2O <=> 4-Hydroxyphenylacetate + NADH + H+ (R02695, EC 1.2.1.5). Catalysed by aldehyde dehydrogenase (NAD(P)+): aldh3b1, aldh3b4.
* 3-Fumarylpyruvate => Pyruvate + Fumarate. 3-Fumarylpyruvate + H2O <=> Fumarate + Pyruvate (R01085, EC 3.7.1.5). Catalysed by acylpyruvate hydrolase: fahd1 (118216515).
* Gentisate aldehyde => 2,5-Dihydroxybenzoate. 2,5-Dihydroxybenzoate + Hydrogen peroxide <=> Gentisate aldehyde + Oxygen + H2O (R02657, EC 1.2.3.1). Catalysed by aldehyde oxidase: aox6 (118223618), aox5 (118223619).
* 4-Hydroxyphenylacetaldehyde <=> 4-Hydroxyphenylacetate. 4-Hydroxyphenylacetaldehyde + NADP+ + H2O <=> 4-Hydroxyphenylacetate + NADPH + H+ (R02697, EC 1.2.1.5). Catalysed by aldehyde dehydrogenase (NAD(P)+): aldh3b1, aldh3b4.
* L-Tyrosine => Dopaquinone. 3,4-Dihydroxy-L-phenylalanine + L-Tyrosine + Oxygen <=> Dopaquinone + 3,4-Dihydroxy-L-phenylalanine + H2O (R02078, EC 1.14.18.1). Catalysed by tyrosinase: 118235116, 118232067, tyr.
* 3-(4-Hydroxyphenyl)pyruvate <=> 2-Hydroxy-3-(4-hydroxyphenyl)propenoate (R03342, EC 5.3.2.1). Catalysed by phenylpyruvate tautomerase: mif (118231306).
* Dopamine => 3,4-Dihydroxyphenylacetaldehyde. Dopamine + H2O + Oxygen <=> 3,4-Dihydroxyphenylacetaldehyde + Ammonia + Hydrogen peroxide (R04300, EC 1.4.3.21, 1.4.3.4). Catalysed by monoamine oxidase: 118222203, 118222637, si:ch211-127i16.2, 118214289; primary-amine oxidase: aoc2.
* Dopamine => 3-Methoxytyramine. S-Adenosyl-L-methionine + Dopamine <=> S-Adenosyl-L-homocysteine + 3-Methoxytyramine (R04301, EC 2.1.1.6). Catalysed by catechol O-methyltransferase: 118223009, tomt, comta.
* 3-Methoxytyramine => 3-Methoxy-4-hydroxyphenylacetaldehyde. 3-Methoxytyramine + H2O + Oxygen <=> 3-Methoxy-4-hydroxyphenylacetaldehyde + Hydrogen peroxide + Ammonia (R04890, EC 1.4.3.4). Catalysed by monoamine oxidase: 118222203, 118222637, si:ch211-127i16.2, 118214289.
* 3-Methoxy-4-hydroxyphenylacetaldehyde => Homovanillate. 3-Methoxy-4-hydroxyphenylacetaldehyde + NAD+ + H2O <=> Homovanillate + NADH + H+ (R04888, EC 1.2.1.5). Catalysed by aldehyde dehydrogenase (NAD(P)+): aldh3b1, aldh3b4.
* 3-Methoxy-4-hydroxyphenylacetaldehyde => Homovanillate. 3-Methoxy-4-hydroxyphenylacetaldehyde + NADP+ + H2O <=> Homovanillate + NADPH + H+ (R04889, EC 1.2.1.5). Catalysed by aldehyde dehydrogenase (NAD(P)+): aldh3b1, aldh3b4.
* L-Noradrenaline => 3,4-Dihydroxymandelaldehyde. L-Noradrenaline + H2O + Oxygen <=> 3,4-Dihydroxymandelaldehyde + Ammonia + Hydrogen peroxide (R02532, EC 1.4.3.4). Catalysed by monoamine oxidase: 118222203, 118222637, si:ch211-127i16.2, 118214289.
* 3,4-Dihydroxymandelaldehyde <=> 3,4-Dihydroxymandelate. 3,4-Dihydroxymandelaldehyde + NAD+ + H2O <=> 3,4-Dihydroxymandelate + NADH + H+ (R04882, EC 1.2.1.5). Catalysed by aldehyde dehydrogenase (NAD(P)+): aldh3b1, aldh3b4.
* 3,4-Dihydroxymandelate <=> 3-Methoxy-4-hydroxymandelate. S-Adenosyl-L-methionine + 3,4-Dihydroxymandelate <=> S-Adenosyl-L-homocysteine + 3-Methoxy-4-hydroxymandelate (R04887, EC 2.1.1.6). Catalysed by catechol O-methyltransferase: 118223009, tomt, comta.
* 3,4-Dihydroxymandelaldehyde <=> 3,4-Dihydroxymandelate. 3,4-Dihydroxymandelaldehyde + NADP+ + H2O <=> 3,4-Dihydroxymandelate + NADPH + H+ (R04883, EC 1.2.1.5). Catalysed by aldehyde dehydrogenase (NAD(P)+): aldh3b1, aldh3b4.
* L-Noradrenaline => L-Normetanephrine. S-Adenosyl-L-methionine + L-Noradrenaline <=> S-Adenosyl-L-homocysteine + L-Normetanephrine (R02534, EC 2.1.1.6). Catalysed by catechol O-methyltransferase: 118223009, tomt, comta.
* L-Normetanephrine => 3-Methoxy-4-hydroxyphenylglycolaldehyde. L-Normetanephrine + H2O + Oxygen <=> 3-Methoxy-4-hydroxyphenylglycolaldehyde + Ammonia + Hydrogen peroxide (R04893, EC 1.4.3.4). Catalysed by monoamine oxidase: 118222203, 118222637, si:ch211-127i16.2, 118214289.
* 3-Methoxy-4-hydroxyphenylglycolaldehyde => 3-Methoxy-4-hydroxymandelate. 3-Methoxy-4-hydroxyphenylglycolaldehyde + NAD+ + H2O <=> 3-Methoxy-4-hydroxymandelate + NADH + H+ (R04891, EC 1.2.1.5). Catalysed by aldehyde dehydrogenase (NAD(P)+): aldh3b1, aldh3b4.
* 3-Methoxy-4-hydroxyphenylglycolaldehyde => 3-Methoxy-4-hydroxymandelate. 3-Methoxy-4-hydroxyphenylglycolaldehyde + NADP+ + H2O <=> 3-Methoxy-4-hydroxymandelate + NADPH + H+ (R04892, EC 1.2.1.5). Catalysed by aldehyde dehydrogenase (NAD(P)+): aldh3b1, aldh3b4.
* L-Adrenaline => 3,4-Dihydroxymandelaldehyde. L-Adrenaline + H2O + Oxygen <=> 3,4-Dihydroxymandelaldehyde + Methylamine + Hydrogen peroxide (R02919, EC 1.4.3.4). Catalysed by monoamine oxidase: 118222203, 118222637, si:ch211-127i16.2, 118214289.
* L-Adrenaline => L-Metanephrine. S-Adenosyl-L-methionine + L-Adrenaline <=> S-Adenosyl-L-homocysteine + L-Metanephrine (R02920, EC 2.1.1.6). Catalysed by catechol O-methyltransferase: 118223009, tomt, comta.
* L-Metanephrine => 3-Methoxy-4-hydroxyphenylglycolaldehyde. L-Metanephrine + H2O + Oxygen <=> 3-Methoxy-4-hydroxyphenylglycolaldehyde + Hydrogen peroxide + Methylamine (R04894, EC 1.4.3.4). Catalysed by monoamine oxidase: 118222203, 118222637, si:ch211-127i16.2, 118214289.
* 3,4-Dihydroxyphenylethyleneglycol <=> 3,4-Dihydroxymandelaldehyde. 3,4-Dihydroxyphenylethyleneglycol + NAD+ <=> 3,4-Dihydroxymandelaldehyde + NADH + H+ (R04880, EC 1.1.1.1). Catalysed by S-(hydroxymethyl)glutathione dehydrogenase / alcohol dehydrogenase: 118226781, 118226782, 118228226.
* 3,4-Dihydroxyphenylethyleneglycol => 3-Methoxy-4-hydroxyphenylethyleneglycol. S-Adenosyl-L-methionine + 3,4-Dihydroxyphenylethyleneglycol <=> S-Adenosyl-L-homocysteine + 3-Methoxy-4-hydroxyphenylethyleneglycol (R04881, EC 2.1.1.6). Catalysed by catechol O-methyltransferase: 118223009, tomt, comta.

[Compounds on the reference map, across all species]
Pyruvate; Succinate; L-Tyrosine; Fumarate; Phenol; Acetoacetate; Succinate semialdehyde; 3,4-Dihydroxy-L-phenylalanine; Tyramine; Hydroquinone; Homogentisate; L-Noradrenaline; 2,5-Dihydroxybenzoate; 4-Hydroxyphenylacetate; L-Adrenaline; 4-Coumarate; Dopaquinone; 4-Maleylacetoacetate; 3,5-Diiodo-L-tyrosine; 4-Fumarylacetoacetate; 3,4-Dihydroxyphenylacetate; 3-(4-Hydroxyphenyl)pyruvate; Maleic acid; L-Dopachrome; Thyroxine; Rosmarinate; Maleylpyruvate; N-Methyltyramine; Triiodothyronine; 3-Fumarylpyruvate; 3-Iodo-L-tyrosine; 2-Oxohept-3-enedioate; 4-Chlorophenylacetate; Dopamine; 4-Hydroxyphenylacetaldehyde; (R)-3-(4-Hydroxyphenyl)lactate; 3,4-Dihydroxyphenylacetaldehyde; 3-(3,4-Dihydroxyphenyl)pyruvate; 5-Carboxy-2-oxohept-3-enedioate; 5,6-Dihydroxyindole-2-carboxylate; 5-Carboxymethyl-2-hydroxymuconate; 3-Amino-3-(4-hydroxyphenyl)propanoate; 2-Hydroxy-5-carboxymethylmuconate semialdehyde; 4-(L-Alanin-3-yl)-2-hydroxy-cis,cis-muconate 6-semialdehyde; 5-(L-Alanin-3-yl)-2-hydroxy-cis,cis-muconate 6-semialdehyde; 4-Hydroxyphenylacetyl-CoA; 2-Hydroxy-3-(4-hydroxyphenyl)propenoate; 3,4-Dihydroxyphenylethyleneglycol; 3,4-Dihydroxymandelaldehyde; 5,6-Dihydroxyindole; Indole-5,6-quinone; 3,4-Dihydroxymandelate; 3-Methoxy-4-hydroxyphenylacetaldehyde; Homovanillate; 3-Methoxy-4-hydroxyphenylglycolaldehyde; 3-Methoxy-4-hydroxymandelate; Gentisate aldehyde; 3-Methoxytyramine; L-Metanephrine; L-Normetanephrine; 3-Hydroxyphenylacetate; 3-Methoxy-4-hydroxyphenylethyleneglycol; 4-Hydroxyphenylacetylglutamic acid; p-Hydroxyphenylacetylglycine; 2-Hydroxyhepta-2,4-dienedioate; 2-Carboxy-2,3-dihydro-5,6-dihydroxyindole; 4-Hydroxyphenylethanol; Salidroside; Stizolobate; Stizolobinate; Hordenine; 2,4-Dihydroxyhept-2-enedioate; 3,4-Dihydroxyphenylpropanoate; Cysteinyldopa; Phaeomelanin; Eumelanin; 5,6-Indolequinone-2-carboxylic acid; (R)-3-(3,4-Dihydroxyphenyl)lactate

[Modules complete in this genome]
* Thyroid hormone biosynthesis, tyrosine => triiodothyronine/thyroxine (M00043)
* Catecholamine biosynthesis, tyrosine => dopamine => noradrenaline => adrenaline (M00042)
* Tyrosine degradation, tyrosine => homogentisate (M00044)

[Related pathways]
* Citrate cycle (TCA cycle); Phenylalanine metabolism; Phenylalanine, tyrosine and tryptophan biosynthesis; Pyruvate metabolism; Butanoate metabolism
